Pathway: Riboflavin metabolism - Roseovarius mucosus
KEGG pathway rmm00740
Organism: Roseovarius mucosus (Prokaryotes > Bacteria > Alphaproteobacteria > Roseovarius)
The steps and any description are KEGG's general ones. This genome's genes are matched to them by orthology.
Only part of this genome's gene assignments is listed here.
Class: Metabolism > Metabolism of cofactors and vitamins

Reactions
  GTP => 2,5-Diamino-6-(5-phospho-D-ribosylamino)pyrimidin-4(3H)-one. GTP + 4 H2O <=> Formate + 2,5-Diamino-6-(5-phospho-D-ribosylamino)pyrimidin-4(3H)-one + 2 Orthophosphate (R00425, EC 3.5.4.25). Catalysed by GTP cyclohydrolase II: ribA (ROSMUCSMR3_00644); 3,4-dihydroxy 2-butanone 4-phosphate synthase / GTP cyclohydrolase II: ribBA (ROSMUCSMR3_01168).
  2,5-Diamino-6-(5-phospho-D-ribosylamino)pyrimidin-4(3H)-one => 5-Amino-6-(5'-phosphoribosylamino)uracil. 2,5-Diamino-6-(5-phospho-D-ribosylamino)pyrimidin-4(3H)-one + H2O <=> 5-Amino-6-(5'-phosphoribosylamino)uracil + Ammonia (R03459, EC 3.5.4.26). Catalysed by diaminohydroxyphosphoribosylaminopyrimidine deaminase / 5-amino-6-(5-phosphoribosylamino)uracil reductase: ribD (ROSMUCSMR3_01097).
  5-Amino-6-(5'-phosphoribosylamino)uracil => 5-Amino-6-(5'-phospho-D-ribitylamino)uracil. 5-Amino-6-(5'-phospho-D-ribitylamino)uracil + NADP+ <=> 5-Amino-6-(5'-phosphoribosylamino)uracil + NADPH + H+ (R03458, EC 1.1.1.193). Catalysed by diaminohydroxyphosphoribosylaminopyrimidine deaminase / 5-amino-6-(5-phosphoribosylamino)uracil reductase: ribD.
  D-Ribulose 5-phosphate => L-3,4-Dihydroxybutan-2-one 4-phosphate. D-Ribulose 5-phosphate <=> L-3,4-Dihydroxybutan-2-one 4-phosphate + Formate (R07281, EC 4.1.99.12). Catalysed by 3,4-dihydroxy 2-butanone 4-phosphate synthase / GTP cyclohydrolase II: ribBA.
  5-Amino-6-(1-D-ribitylamino)uracil + L-3,4-Dihydroxybutan-2-one 4-phosphate => 6,7-Dimethyl-8-(D-ribityl)lumazine. 5-Amino-6-(1-D-ribitylamino)uracil + L-3,4-Dihydroxybutan-2-one 4-phosphate <=> 6,7-Dimethyl-8-(D-ribityl)lumazine + 2 H2O + Orthophosphate (R04457, EC 2.5.1.78). Catalysed by 6,7-dimethyl-8-ribityllumazine synthase: ribH1 (ROSMUCSMR3_01167).
  Riboflavin => FMN. ATP + Riboflavin <=> ADP + FMN (R00549, EC 2.7.1.26). Catalysed by riboflavin kinase / FMN adenylyltransferase: ribF (ROSMUCSMR3_02734).
  FMN => FAD. ATP + FMN <=> Diphosphate + FAD (R00161, EC 2.7.7.2). Catalysed by riboflavin kinase / FMN adenylyltransferase: ribF.
  Dimethylallyl diphosphate => Dimethylallyl phosphate. Dimethylallyl diphosphate + H2O <=> Dimethylallyl phosphate + Orthophosphate (R12896, EC 3.6.1.-). Catalysed by ADP-ribose diphosphatase: nudF (ROSMUCSMR3_00077).
